One subsystem of EMBL GEMs Cystobacter fuscus DSM 2262, a genome-scale metabolic model of Cystobacter fuscus DSM 2262: 7 reactions and 5 genes.
The model file names no subsystems; reactions are grouped by the subsystem or pathway that their identifiers have in BiGG, VMH, KEGG or MetaCyc, so a group may be only a fragment of its pathway.

1. 4 Hydroxyphenylpyruvateoxygen oxidoreductase, EC 1.13.11.27
   3-(4-Hydroxyphenyl)pyruvate + O2 -> CO2 + Homogentisate  (cytosol)
   Genes: WP_002622804.1

2. Homogentisateoxygen 1 2 oxidoreductase  decyclizing, EC 1.13.11.5
   O2 + Homogentisate -> H+ + 4 Maleylacetoacetate  (cytosol)
   Genes: WP_002625497.1

3. Maleylacetoacetate isomerase, EC 5.2.1.2
   4 Maleylacetoacetate -> 4 Fumarylacetoacetate  (cytosol)
   Genes: WP_002622802.1

4. Fumarylacetoacetase, EC 3.7.1.2
   H2O + 4 Fumarylacetoacetate -> Acetoacetate + Fumarate + H+  (cytosol)

5. 4 carboxy 2 hydroxymuconate 6 semialdehyde dehydrogenase, EC 1.2.1.60
   H2O + Nicotinamide adenine dinucleotide + 2-Hydroxy-5-carboxymethylmuconate-Semialdehyde -> 2 H+ + Nicotinamide adenine dinucleotide - reduced + 5-Carboxymethyl-2-hydroxymuconate  (cytosol)

6. 2-hydroxyhepta-2,4-diene-1,7-dioate isomerase
   2-Hydroxyhepta-2-4-dienedioate <-> 2-Oxohept-3-ene-1,7-dioate  (cytosol)
   Genes: WP_002620870.1

7. 2-oxo-hept-3-ene-1,7-dioate hydratase, EC 4.2.1.-
   H2O + 2-Oxohept-3-ene-1,7-dioate -> 2,4-Dihydroxyhept-2-enedioate  (cytosol)
   Genes: WP_002627252.1

Genes: WP_002622804.1, WP_002625497.1, WP_002620870.1, WP_002622802.1, WP_002627252.1

Subsystem: Tyrosine metabolism